S-adenosyl-L-methionine biosynthesis in Porphyromonas crevioricanis

Class: Amino-acid biosynthesis. Proteins placed by automatic annotation (unreviewed entries).

Sub-pathway: S-adenosyl-L-methionine from L-methionine
Step 1 of 1: methionine adenosyltransferase (EC 2.5.1.6). Genes: metK (NCTC12858_00559, A0A2X4PJ73)
  L-methionine + ATP + H2O = S-adenosyl-L-methionine + phosphate + diphosphate [RHEA:21080]
